Starch and sucrose metabolism in Anaeroplasma bactoclasticum ATCC 27112
Subsystem of AGORA2 Anaeroplasma bactoclasticum ATCC 27112, a genome-scale metabolic model of Anaeroplasma bactoclasticum ATCC 27112, version 2.01. It holds 13 reactions and 8 genes.

1. Amylomaltase (maltotriose), EC 2.4.1.25
   Maltose + maltotriose => D-glucose + Maltotetraose  (cytosol)
   Genes: Anaeroplasma_bactoclasticum_ATCC_27112__.RAST.CDS.570 or Anaeroplasma_bactoclasticum_ATCC_27112__.RAST.CDS.44
   MetaNetX MNXR94163

2. beta-glucosidase (methyl-alpha-D-glucoside), EC 3.2.1.21
   H2O + alpha-Methyl-D-glucoside <=> D-glucose + methanol  (cytosol)
   Genes: Anaeroplasma_bactoclasticum_ATCC_27112__.RAST.CDS.1073 or Anaeroplasma_bactoclasticum_ATCC_27112__.RAST.CDS.847
   MetaNetX MNXR94312

3. beta-glucosidase, EC 3.2.1.21
   H2O + beta-Methylglucoside <=> D-glucose + methanol  (cytosol)
   Genes: Anaeroplasma_bactoclasticum_ATCC_27112__.RAST.CDS.847 or Anaeroplasma_bactoclasticum_ATCC_27112__.RAST.CDS.1073
   MetaNetX MNXR94313

4. Amylomaltase (maltotetraose), EC 2.4.1.25
   Maltose + Maltotetraose => D-glucose + maltopentaose  (cytosol)
   Genes: Anaeroplasma_bactoclasticum_ATCC_27112__.RAST.CDS.570 or Anaeroplasma_bactoclasticum_ATCC_27112__.RAST.CDS.44
   MetaNetX MNXR94164

5. Amylomaltase (maltopentaose), EC 2.4.1.25
   Maltose + maltopentaose => D-glucose + Maltohexaose  (cytosol)
   Genes: Anaeroplasma_bactoclasticum_ATCC_27112__.RAST.CDS.570 or Anaeroplasma_bactoclasticum_ATCC_27112__.RAST.CDS.44
   MetaNetX MNXR94165

6. Amylomaltase (maltohexaose), EC 2.4.1.25
   Maltose + Maltohexaose => D-glucose + maltoheptaose  (cytosol)
   Genes: Anaeroplasma_bactoclasticum_ATCC_27112__.RAST.CDS.570 or Anaeroplasma_bactoclasticum_ATCC_27112__.RAST.CDS.44
   MetaNetX MNXR94166

7. 1,4-beta-D-Glucan glucohydrolase, EC 3.2.1.21
   cellobiose + H2O => 2 D-glucose  (cytosol)
   Genes: Anaeroplasma_bactoclasticum_ATCC_27112__.RAST.CDS.847 or Anaeroplasma_bactoclasticum_ATCC_27112__.RAST.CDS.1073
   MetaNetX MNXR6106

8. beta-fructofuranosidase, EC 3.2.1.26
   H2O + Sucrose 6-phosphate => D-Fructose + D-Glucose 6-phosphate  (cytosol)
   MetaNetX MNXR82862

9. glycogen synthase (ADPGlc), EC 2.4.1.21
   ADP alpha-D-glucoside(2-) => ADP + Glycogen + H+  (cytosol)
   Genes: Anaeroplasma_bactoclasticum_ATCC_27112__.RAST.CDS.816
   MetaNetX MNXR80378

10. glycogen phosphorylase
   Glycogen + phosphate => D-Glucose 1-phosphate  (cytosol)
   Genes: Anaeroplasma_bactoclasticum_ATCC_27112__.RAST.CDS.600
   MetaNetX MNXR93939

11. Glucose-1-phosphate cytidylyltransferase (EC 2.7.7.33)
   CTP + D-Glucose 1-phosphate + H+ <=> CDPglucose + Diphosphate  (cytosol)
   Genes: Anaeroplasma_bactoclasticum_ATCC_27112__.RAST.CDS.367
   MetaNetX MNXR71287

12. Alpha-Glucosidase, EC 3.2.1.20
   H2O + Maltose => 2 D-glucose  (cytosol)
   Genes: Anaeroplasma_bactoclasticum_ATCC_27112__.RAST.CDS.1155
   KEGG R00028; MetaNetX MNXR101350

13. maltose-6-phosphate hydrolase, EC 3.2.1.122
   H2O + Maltose 6-phosphate => D-Glucose 6-phosphate + D-glucose  (cytosol)
   MetaNetX MNXR93691